Organism: Golovinomyces cichoracearum. Proteins placed by automatic annotation (unreviewed entries).

Sub-pathway: isopentenyl diphosphate from (R)-mevalonate
Step 1 of 3: mevalonate kinase (EC 2.7.1.36). Genes: GcM3_027034 (A0A420J5S0)
  (R)-mevalonate + ATP = (R)-5-phosphomevalonate + ADP + H(+) [RHEA:17065]
Step 2 of 3: phosphomevalonate kinase (EC 2.7.4.2). Genes: GcM3_130005 (A0A420I519)
  (R)-5-phosphomevalonate + ATP = (R)-5-diphosphomevalonate + ADP [RHEA:16341]

Pathway: isopentenyl diphosphate biosynthesis via mevalonate pathway (isoprenoid biosynthesis) in Golovinomyces cichoracearum.
